Phytohormone action > signalling peptides > CRP (cysteine-rich-peptide) category > RALF/RALFL-peptide activity
Eucalyptus grandis, MapMan bin assignment (PLAZA 5.0)

Identifier: 11.10.2.4
Parent bin: Phytohormone action > signalling peptides > CRP (cysteine-rich-peptide) category
Child terms with annotated genes: Phytohormone action > signalling peptides > CRP (cysteine-rich-peptide) category > RALF/RALFL-peptide activity > RALF/RALFL-precursor polypeptide (12); Phytohormone action > signalling peptides > CRP (cysteine-rich-peptide) category > RALF/RALFL-peptide activity > RALF-peptide receptor (CrRLK1L) (33); Phytohormone action > signalling peptides > CRP (cysteine-rich-peptide) category > RALF/RALFL-peptide activity > receptor CrRLK1L chaperone (LLG) (3)

Phytohormone action > signalling peptides > CRP (cysteine-rich-peptide) category > RALF/RALFL-peptide activity > RALF/RALFL-precursor polypeptide (12):
Eucgr.E03266, Eucgr.L02596, LOC104414269, LOC104414279, LOC104415597, LOC104426182, LOC104426656, LOC104426747, LOC104432288, LOC104441003, LOC104456004, LOC104456793

Phytohormone action > signalling peptides > CRP (cysteine-rich-peptide) category > RALF/RALFL-peptide activity > RALF-peptide receptor (CrRLK1L) (33):
Eucgr.J01487 LOC104435590 LOC104423665 LOC104420352 LOC104420357 Eucgr.I00752 LOC104421837 LOC104423674 LOC104422033 LOC104423663 LOC104425582 LOC104450154 Eucgr.I00757 LOC104418496 Eucgr.J01484 Eucgr.I00778 LOC104418495 LOC104422034 LOC104435589 LOC104422097 Eucgr.I00777 LOC104420356 LOC104452248 LOC104432722 LOC104423675
LOC104415423 LOC104420354 LOC104421375 Eucgr.I00754 Eucgr.J01489 LOC104423643 Eucgr.H05092 LOC120290450

Phytohormone action > signalling peptides > CRP (cysteine-rich-peptide) category > RALF/RALFL-peptide activity > receptor CrRLK1L chaperone (LLG) (3):
LOC104440680, LOC104449059, LOC104449075
